# Lipid metabolism > fatty acid biosynthesis > endoplasmic reticulum-localized fatty acid elongase (FAE) system > very long chain fatty acid elongation > catalytic protein (CER2)

Organism: Solanum lycopersicum
Source: MapMan bin assignment (PLAZA 5.0)

Genes assigned to this bin (2):
- LOC101245886 (protein ECERIFERUM 26-like)
- LOC101252161 (protein ECERIFERUM 2)

Identifier: 5.1.6.2.1
Parent bin: Lipid metabolism > fatty acid biosynthesis > endoplasmic reticulum-localized fatty acid elongase (FAE) system > very long chain fatty acid elongation
